A KEGG organism pathway
Organism: Pantoea phytostimulans (Prokaryotes > Bacteria > Enterobacteria > Pantoea)
Derived from the reference map by orthology, which does not show that the pathway is active here.
Only part of this genome's gene assignments is listed here.

## Reactions
  1-Hydroxymethylnaphthalene => 1-Naphthaldehyde. 1-Hydroxymethylnaphthalene + NAD+ <=> 1-Naphthaldehyde + NADH + H+ (R06917, EC 1.1.1.1). Catalysed by S-(hydroxymethyl)glutathione dehydrogenase / alcohol dehydrogenase: ACF2G4_08165; acetaldehyde dehydrogenase / alcohol dehydrogenase: adhE (ACF2G4_06075).
  (2-Naphthyl)methanol => 2-Naphthaldehyde. (2-Naphthyl)methanol + NAD+ <=> 2-Naphthaldehyde + NADH + H+ (R06927, EC 1.1.1.1). Catalysed by S-(hydroxymethyl)glutathione dehydrogenase / alcohol dehydrogenase: ACF2G4_08165; acetaldehyde dehydrogenase / alcohol dehydrogenase: adhE.

Name of this pathway: Naphthalene degradation - Pantoea phytostimulans
KEGG pathway pphi00626
Class: Metabolism > Xenobiotics biodegradation and metabolism
